Pathway: Vancomycin resistance - Thermospira aquatica
KEGG pathway taqu01502
Organism: Thermospira aquatica (Prokaryotes > Bacteria > Spirochaetota > Thermospira)
Genes are placed on KEGG's reference pathway by orthology. The organism may not use every step.
Only part of this genome's gene assignments is listed here.
Class: Human Diseases > Drug resistance: antimicrobial

Vancomycin (VCM) is a glycopeptide antibiotic agent that inhibits the synthesis of peptidolgycan in the production of bacterial cell walls. It is active in most Gram-positive bacteria and acts by binding to the D-Ala-D-Ala C-terminus of pentapeptide, thus blocking the addition of subunits to the peptidoglycan backbone. The resistance to VCM was first described among enterococci in the late 1980s in Europe. Subsequently, vancomycin-resistant enteococci (VRE) have been observed in many countries. The genes encoding resistance are carried on plasmids that can tranfer themselves from cell to cell and on tranponsons that can jump from plamids to the chromosome. Up to now, at least six resistance operon types are characterized, namely VanA, VanB, VanC, VanD, VanE and VanG. The VanA and VanB operons are detected on plasmids or in the chromosome, whereas the rest are found in the chromosome. In addition, Streptomyces, which is non-pathogenic, non-glycopeptide-producing actinomycete, also shows high-level resistance to VCM. In Streptomyces, novel genes (vanK and vanJ) are characterized with no counterparts found in the resistance clusters of pathogenic bacteria. The expression of vancomycin resistance pathway is induced by the VanS-VanR two component system, and D-Ala-D-Lac or D-Ala-D-Ser dipsipeptides are formed in place of D-Ala-D-Ala dipeptide. Thus, VCM cannot bind to pentadepsipeptide[D-Lac] or pentadepsipeptide[D-Ser]. The D-Ala-D-Lac variation shows high levels of resistance to VCM, especially in VanA type, wheras the D-Ala-D-Ser variation shows low levels of resistance. The modified pepidoglycan can interact with cross-linking enzymes (PBPs), thus cell wall is successfully formed.

Genes:
- KDW03_08875: hypothetical protein [K01000; EC 2.7.8.13]
- KDW03_11145: D-alanine--D-alanine ligase [K01921; EC 6.3.2.4]
- KDW03_08760: M15 family metallopeptidase [K08641; EC 3.4.13.22]
